# Heatr5a
Organism: Rattus norvegicus (translated from human by orthology)
Identifier: A0A8I6AF96

Regulation collected from pathway and interaction resources:
Foxp3 regulates transcription of Heatr5a [HTRIdb; PMID 20554955]